panAsp_v1 (panAsp-GEM): Pantothenate and CoA biosynthesis
Organism: Aspergillus oryzae
5 reactions and 5 genes.

- CO2 + (S)-2-Acetolactate <=> 2 pyruvate in the cytoplasm. pyruvate:pyruvate acetaldehydetransferase (decarboxylating); (EC 2.2.1.6), encoded by cluster_6221. Added from OtherAsp via addRxnsAndMets()
- L-aspartate <=> beta-alanine + CO2 in the cytoplasm. L-aspartate 1-carboxy-lyase (beta-alanine-forming) (EC 4.1.1.11, 4.1.1.15), encoded by cluster_2748. Added from OtherAsp via addRxnsAndMets()
- (R)-pantoate + NADP(+) <=> 2-dehydropantoate + H(+) (energy metabolism) + NADPH in the cytoplasm. (R)-pantoate:NADP+ 2-oxidoreductase (EC 1.1.1.169), encoded by cluster_13584. Added from OtherAsp via addRxnsAndMets()
- H2O + oxygen + spermine <=> hydrogen peroxide + spermidine + 3-aminopropanal in the extracellular. spermidine:oxygen oxidoreductase (spermidine-forming) (EC 1.5.3.16, 1.5.3.17), encoded by cluster_1638. Added from OtherAsp via addRxnsAndMets()
- 2-oxoglutarate + L-valine <=> L-glutamate + (R)-3-methyl-2-oxobutanoate in the peroxisome. L-Valine:2-oxoglutarate aminotransferase (EC 2.6.1.6, 2.6.1.42), encoded by cluster_11166. Added from OtherAsp via addRxnsAndMets()

Genes: cluster_6221, cluster_2748, cluster_13584, cluster_1638, cluster_11166